TCA cycle in Brachybacterium squillarum M 6 3
Subsystem of EMBL GEMs Brachybacterium squillarum M 6 3, a genome-scale metabolic model of Brachybacterium squillarum M 6 3. It holds 3 reactions and 4 genes.
The model file names no subsystems; reactions are grouped by the subsystem or pathway that their identifiers have in BiGG, VMH, KEGG or MetaCyc, so a group may be only a fragment of its pathway.

- ATP + Bicarbonate + Pyruvate → ADP + H+ + Oxaloacetate + Phosphate in the cytosol. Pyruvate carboxylase (EC 6.4.1.1), encoded by WP_010534417.1.
- NAD+ + Dihydrolipoamide → H+ + NADH + Lipoamide in the cytosol. Pyruvate dehydrogenase (dihydrolipoamide dehydrogenase) reversible (EC 1.8.1.4), encoded by WP_010534659.1 or (WP_010532845.1 and WP_010535138.1).
- 2-Oxoglutarate + H+ + Lipoamide ⇌ CO2 + S Succinyldihydrolipoamide in the cytosol. Oxoglutarate dehydrogenase (lipoamide) (EC 1.2.4.2), no gene assigned.